Organism: Mus musculus (translated from human by orthology)
Evidence: text mining, prediction, high-throughput screens or automatic expansion of pathway diagrams; not curated as such by hand

Text-mined or predicted regulation:
- Sp1 induces transcription of [this gene product] [ExTRI; PMID 23523134]
- Sp3 (Transcription factor Sp3) induces transcription of [this gene product] [ExTRI; PMID 23523134]
- Tcf3 induces transcription of [this gene product] [ExTRI; PMID 10364357]
- Transcription factors without a cited paper, each regulates transcription of [this gene product]: Elf1, Yy1 [ENCODE-proximal]; Elf5 [ReMap, DoRothEA confidence D]; Foxp1 [PAZAR, DoRothEA confidence D]

Target: Emc7
Identifier: Q9EP72
Protein name: Endoplasmic reticulum membrane protein complex subunit 7